Pathway: DNA replication - Qipengyuania spongiae
KEGG pathway qsp03030
Organism: Qipengyuania spongiae (Prokaryotes > Bacteria > Alphaproteobacteria > Qipengyuania)
Derived from the reference map by orthology, which does not show that the pathway is active here.
Class: Genetic Information Processing > Replication and repair

[Genes]
- dnaQ (L1F33_03270): DNA polymerase III subunit epsilon [K02342; EC 2.7.7.7]
- L1F33_09010: 3'-5' exonuclease [K02342; EC 2.7.7.7]
- dnaE (L1F33_12325): DNA polymerase III subunit alpha [K02337; EC 2.7.7.7]
- L1F33_09760: DNA polymerase III subunit gamma/tau [K02343; EC 2.7.7.7]
- L1F33_11610: DNA polymerase III subunit delta' [K02341; EC 2.7.7.7]
- L1F33_02280: DNA polymerase III subunit delta [K02340; EC 2.7.7.7]
- L1F33_07150: DNA polymerase III subunit chi [K02339; EC 2.7.7.7]
- dnaN (L1F33_10620): DNA polymerase III subunit beta [K02338; EC 2.7.7.7]
- L1F33_00155: replicative DNA helicase [K02314; EC 5.6.2.3]
- dnaG (L1F33_11095): DNA primase [K02316; EC 2.7.7.101]
- ssb (L1F33_00420): single-stranded DNA-binding protein [K03111]
- L1F33_04430: single-stranded DNA-binding protein [K03111]
- L1F33_08050: single-stranded DNA-binding protein [K03111]
- rnhA (L1F33_05705): ribonuclease HI [K03469; EC 3.1.26.4]
- L1F33_08680: ribonuclease HII [K03470; EC 3.1.26.4]
- polA (L1F33_01825): DNA polymerase I [K02335; EC 2.7.7.7]
- ligA (L1F33_10680): NAD-dependent DNA ligase LigA [K01972; EC 6.5.1.2]
